UDP-N-acetyl-alpha-D-glucosamine biosynthesis in Leucobacter denitrificans

Class: Nucleotide-sugar biosynthesis. Proteins placed by automatic annotation (unreviewed entries).

Sub-pathway: UDP-N-acetyl-alpha-D-glucosamine from N-acetyl-alpha-D-glucosamine 1-phosphate
Step 1 of 1: UDP-N-acetylglucosamine diphosphorylase (EC 2.7.7.23); glucosamine-1-phosphate N-acetyltransferase (EC 2.3.1.157). Genes: glmU (H9L06_11235, A0A7G9S4J6)
  N-acetyl-alpha-D-glucosamine 1-phosphate + UTP + H(+) = UDP-N-acetyl-alpha-D-glucosamine + diphosphate [RHEA:13509]
  alpha-D-glucosamine 1-phosphate + acetyl-CoA = N-acetyl-alpha-D-glucosamine 1-phosphate + CoA + H(+) [RHEA:13725]
